phaeogem Schizocladia ischiensis: inosine-5'-phosphate biosynthesis III
Organism: Schizocladia ischiensis
3 reactions and 7 genes.

1. IMP 1,2-hydrolase (decyclizing)
   IMP + H2O <=> 5-formamido-1-(5-phospho-D-ribosyl)-imidazole-4-carboxamide  (cytosol)
   Genes: S_ischiensis_contig71_18538_1

2. 1-(5-Phosphoribosyl)-5-amino-4-carboxyimidazole:L-aspartate ligase
   ATP + 5-amino-1-(5-phospho-D-ribosyl)imidazole-4-carboxylate + L-aspartate => H+ + ADP + phosphate + 5'-phosphoribosyl-4-(N-succinocarboxamide)-5-aminoimidazole  (cytosol)
   Genes: (S_ischiensis_contig52_15029_1) or (S_ischiensis_contig20_6080_1) or (S_ischiensis_contig40_12325_1)

3. 1-(5'-Phosphoribosyl)-5-amino-4-(N-succinocarboxamide)-imidazole
   5'-phosphoribosyl-4-(N-succinocarboxamide)-5-aminoimidazole => fumarate + 5-amino-1-(5-phospho-D-ribosyl)imidazole-4-carboxamide  (cytosol)
   Genes: (S_ischiensis_contig71_18501_1) or (S_ischiensis_contig31_10068_1) or (S_ischiensis_contig31_10067_1)

Genes: S_ischiensis_contig71_18501_1, S_ischiensis_contig31_10068_1, S_ischiensis_contig31_10067_1, S_ischiensis_contig71_18538_1, S_ischiensis_contig52_15029_1, S_ischiensis_contig20_6080_1, S_ischiensis_contig40_12325_1